Fatty acid biosynthesis - Halalkalicoccus jeotgali
KEGG pathway hje00061
Organism: Halalkalicoccus jeotgali (Prokaryotes > Archaea > Methanobacteriota > Halalkalicoccus)
Derived from the reference map by orthology, which does not show that the pathway is active here.
Class: Metabolism > Lipid metabolism

Reactions:
Acetoacetyl-[acp] <=> (3R)-3-Hydroxybutanoyl-[acyl-carrier protein]. (3R)-3-Hydroxybutanoyl-[acyl-carrier protein] + NADP+ <=> Acetoacetyl-[acp] + NADPH + H+ (R04533, EC 1.1.1.100). Catalysed by 3-oxoacyl-[acyl-carrier protein] reductase: HacjB3_00015, HacjB3_09590, HacjB3_15100, HacjB3_17573, HacjB3_17793, HacjB3_18583.
3-Oxohexanoyl-[acp] <=> (3R)-3-Hydroxyhexanoyl-[acyl-carrier protein]. (3R)-3-Hydroxyhexanoyl-[acyl-carrier protein] + NADP+ <=> 3-Oxohexanoyl-[acp] + NADPH + H+ (R04953, EC 1.1.1.100). Catalysed by 3-oxoacyl-[acyl-carrier protein] reductase: HacjB3_00015, HacjB3_09590, HacjB3_15100, HacjB3_17573, HacjB3_17793, HacjB3_18583.
3-Oxooctanoyl-[acp] <=> (3R)-3-Hydroxyoctanoyl-[acyl-carrier protein]. (3R)-3-Hydroxyoctanoyl-[acyl-carrier protein] + NADP+ <=> 3-Oxooctanoyl-[acp] + NADPH + H+ (R04536, EC 1.1.1.100). Catalysed by 3-oxoacyl-[acyl-carrier protein] reductase: HacjB3_00015, HacjB3_09590, HacjB3_15100, HacjB3_17573, HacjB3_17793, HacjB3_18583.
3-Oxodecanoyl-[acp] <=> (3R)-3-Hydroxydecanoyl-[acyl-carrier protein]. (3R)-3-Hydroxydecanoyl-[acyl-carrier protein] + NADP+ <=> 3-Oxodecanoyl-[acp] + NADPH (R04534, EC 1.1.1.100). Catalysed by 3-oxoacyl-[acyl-carrier protein] reductase: HacjB3_00015, HacjB3_09590, HacjB3_15100, HacjB3_17573, HacjB3_17793, HacjB3_18583.
3-Oxododecanoyl-[acp] <=> (3R)-3-Hydroxydodecanoyl-[acyl-carrier protein]. (3R)-3-Hydroxydodecanoyl-[acyl-carrier protein] + NADP+ <=> 3-Oxododecanoyl-[acp] + NADPH + H+ (R04964, EC 1.1.1.100). Catalysed by 3-oxoacyl-[acyl-carrier protein] reductase: HacjB3_00015, HacjB3_09590, HacjB3_15100, HacjB3_17573, HacjB3_17793, HacjB3_18583.
3-Oxotetradecanoyl-[acp] <=> (3R)-3-Hydroxytetradecanoyl-[acyl-carrier protein]. (3R)-3-Hydroxytetradecanoyl-[acyl-carrier protein] + NADP+ <=> 3-Oxotetradecanoyl-[acp] + NADPH + H+ (R04566, EC 1.1.1.100). Catalysed by 3-oxoacyl-[acyl-carrier protein] reductase: HacjB3_00015, HacjB3_09590, HacjB3_15100, HacjB3_17573, HacjB3_17793, HacjB3_18583.
3-Oxohexadecanoyl-[acp] <=> (3R)-3-Hydroxypalmitoyl-[acyl-carrier protein]. (3R)-3-Hydroxypalmitoyl-[acyl-carrier protein] + NADP+ <=> 3-Oxohexadecanoyl-[acp] + NADPH + H+ (R04543, EC 1.1.1.100). Catalysed by 3-oxoacyl-[acyl-carrier protein] reductase: HacjB3_00015, HacjB3_09590, HacjB3_15100, HacjB3_17573, HacjB3_17793, HacjB3_18583.
Acetyl-CoA <=> Malonyl-CoA. ATP + Acetyl-CoA + HCO3- <=> ADP + Orthophosphate + Malonyl-CoA (R00742, EC 6.4.1.2). Catalysed by acetyl-CoA carboxylase biotin carboxyl carrier protein: HacjB3_02190; acetyl-CoA/propionyl-CoA/long-chain acyl-CoA carboxylase, biotin carboxylase, biotin carboxyl carrier protein: HacjB3_02230, HacjB3_06965.
Hexadecanoic acid => Palmitoyl-CoA. ATP + Hexadecanoic acid + CoA <=> AMP + Palmitoyl-CoA + Diphosphate (R01280, EC 6.2.1.3). Catalysed by long-chain-fatty-acid---CoA ligase: HacjB3_04145, HacjB3_16291.
3-Oxoacyl-[acyl-carrier protein] <=> (3R)-3-Hydroxyacyl-[acyl-carrier protein]. (3R)-3-Hydroxyacyl-[acyl-carrier protein] + NADP+ <=> 3-Oxoacyl-[acyl-carrier protein] + NADPH + H+ (R02767, EC 1.1.1.100). Catalysed by 3-oxoacyl-[acyl-carrier protein] reductase: HacjB3_00015, HacjB3_09590, HacjB3_15100, HacjB3_17573, HacjB3_17793, HacjB3_18583.
3-Oxostearoyl-[acp] <=> (3R)-3-Hydroxyoctadecanoyl-[acyl-carrier protein]. 3-Oxostearoyl-[acp] + NADPH + H+ <=> (3R)-3-Hydroxyoctadecanoyl-[acyl-carrier protein] + NADP+ (R07763, EC 1.1.1.100). Catalysed by 3-oxoacyl-[acyl-carrier protein] reductase: HacjB3_00015, HacjB3_09590, HacjB3_15100, HacjB3_17573, HacjB3_17793, HacjB3_18583.
Long-chain fatty acid => Long-chain acyl-CoA. ATP + Long-chain fatty acid + CoA <=> AMP + Diphosphate + Long-chain acyl-CoA (R00390, EC 6.2.1.3). Catalysed by long-chain-fatty-acid---CoA ligase: HacjB3_04145, HacjB3_16291.

Modules complete in this genome:
beta-Oxidation, acyl-CoA synthesis (M00086)
